Organism: Methanocaldococcus vulcanius M7. Proteins placed by automatic annotation (unreviewed entries).

Sub-pathway: (R)-mevalonate from acetyl-CoA
Step 3 of 3: hydroxymethylglutaryl-CoA reductase (NADPH) (EC 1.1.1.34). Genes: Metvu_1468 (C9RIB9)
  (R)-mevalonate + 2 NADP(+) + CoA = (3S)-3-hydroxy-3-methylglutaryl-CoA + 2 NADPH + 2 H(+) [RHEA:15989]

Pathway: (R)-mevalonate biosynthesis (metabolic intermediate biosynthesis) in Methanocaldococcus vulcanius M7.
